Moraxella haemolytica ZY171148

Carbohydrate-active enzymes of this genome, by CAZy family (locus or protein name [GenBank protein]).
Taxonomy ID: 2904119
Lineage: cellular organisms; Bacteria; Pseudomonadati; Pseudomonadota; Gammaproteobacteria; Moraxellales; Moraxellaceae; Moraxella
Glycoside Hydrolases (GH) in 6 proteins; GlycosylTransferases (GT) in 9 proteins; Carbohydrate Esterases (CE) in 1 proteins; Carbohydrate-Binding Modules (CBM) in 3 proteins

GH3 (1): LU276_08070 (NagZ) [WII94958.1]
GH23 (2): LU276_07145 [WII94793.1]; LU276_03160 [WII95838.1]
GH23+CBM50+CBM50+CBM50+CBM50+CBM50+CBM50 (1): LU276_04815 [WII96136.1]
GH103 (2): LU276_07715 [WII94897.1]; LU276_04425 [WII96063.1]
GT2+GT2 (1): LU276_04255 [WII96030.1]
GT4 (1): LU276_05775 [WII94541.1]
GT19 (1): LU276_06020 (LpxB) [WII94586.1]
GT28 (1): LU276_07555 (MurG) [WII94870.1]
GT30 (1): LU276_07250 [WII94813.1]
GT32 (1): LU276_04245 [WII96029.1]
GT51 (3): LU276_06110 (MtgA) [WII94603.1]; LU276_06845 (MrcB) [WII94740.1]; LU276_02215 [WII95670.1]
CE11 (1): LU276_02105 (LpxC) [WII95651.1]
CBM50 (2): LU276_06285 [WII94635.1]; LU276_01005 (LysM) [WII95462.1]